# Nutrient uptake > metal homeostasis > iron > chelation-based strategy uptake > ferric cation-chelator transporter (YSL)

Organism: Oryza sativa ssp. indica
Source: MapMan bin assignment (PLAZA 5.0)

Genes assigned to this bin (17):
OsR498G0100508300.01 OsR498G0102261000.01 OsR498G0202849700.01 OsR498G0202850000.01 OsR498G0204380300.01 OsR498G0204428200.01 OsR498G0408437300.01 OsR498G0408437500.01 OsR498G0408927000.01 OsR498G0408928100.01 OsR498G0408928500.01 OsR498G0409006200.01 OsR498G0409008000.01 OsR498G0409480000.01 OsR498G0510154600.01 OsR498G0510155000.01 OsR498G0815634100.01

Identifier: 25.4.2.2.2
Parent bin: Nutrient uptake > metal homeostasis > iron > chelation-based strategy uptake
